EMBL GEMs Bartonella bacilliformis KC583 KC583 ATCC 35685: Nucleotide Salvage Pathway
Organism: Bartonella bacilliformis KC583 KC583 ATCC 35685
44 reactions and 26 genes.
The model file names no subsystems; reactions are grouped by the subsystem or pathway that their identifiers have in BiGG, VMH, KEGG or MetaCyc, so a group may be only a fragment of its pathway.

1. Adenylate kinase (ADK1), EC 2.7.4.3
   AMP + ATP <-> 2 ADP  (cytosol)
   Genes: BARBAKC583_RS03495 [WP_005766958_1]

2. Adentylate kinase (GTP) (ADK3), EC 2.7.4.4
   AMP + GTP <-> ADP + GDP  (cytosol)
   Genes: BARBAKC583_RS03495 [WP_005766958_1]

3. Adenosine kinase (ADNK1), EC 2.7.1.74
   Adenosine + ATP -> ADP + AMP + H+  (cytosol)
   Genes: BARBAKC583_RS03495 [WP_005766958_1]

4. Adenine phosphoribosyltransferase (ADPT), EC 2.4.2.8
   Adenine + 5-Phospho-alpha-D-ribose 1-diphosphate -> AMP + Diphosphate  (cytosol)

5. ATP amine hydrolysis (spontaneous) (ATPHs), EC 3.5.4.18
   ATP + H+ + H2O -> ITP + Ammonium  (cytosol)
   Genes: none (spontaneous)

6. Adentylate kinase (ITP) (ADK4)
   AMP + ITP <-> ADP + IDP  (cytosol)
   Genes: BARBAKC583_RS03495 [WP_005766958_1]

7. Nucleoside-triphosphatase (ITP) (NTP10), EC 3.6.1.5
   H2O + ITP -> H+ + IDP + Phosphate  (cytosol)

8. Nucleoside triphosphate pyrophosphorylase (itp) (NTPP9), EC 3.6.1.8
   H2O + ITP -> H+ + IMP + Diphosphate  (cytosol)
   Genes: BARBAKC583_RS06495 [WP_005768124_1]

9. Cytidylate kinase (CMP) (CYTK1), EC 2.7.4.25
   ATP + CMP <-> ADP + CDP  (cytosol)
   Genes: cmk [WP_005768080_1]

10. Nucleoside-diphosphate kinase (ATP:CDP) (NDPK3), EC 2.7.4.6
   ATP + CDP <-> ADP + CTP  (cytosol)
   Genes: ndk [WP_005766624_1]

11. Ribonucleoside-diphosphate reductase (CDP) (RNDR3), EC 1.17.4.1
   CDP + Reduced thioredoxin -> DCDP + H2O + Oxidized thioredoxin  (cytosol)
   Genes: trxA [WP_005768168_1] or (nrdF [WP_005766313_1] and nrdE [WP_011807312_1])

12. Cytidylate kinase (dCMP) (CYTK2), EC 2.7.4.25
   ATP + DCMP <-> ADP + DCDP  (cytosol)
   Genes: cmk [WP_005768080_1]

13. Nucleoside-diphosphate kinase (ATP:dCDP) (NDPK7), EC 2.7.4.6
   ATP + DCDP <-> ADP + DCTP  (cytosol)
   Genes: ndk [WP_005766624_1]

14. DCTP deaminase (DCTPD), EC 3.5.4.13
   DCTP + H+ + H2O -> DUTP + Ammonium  (cytosol)
   Genes: BARBAKC583_RS05850 [WP_005767874_1]

15. DUTP diphosphatase (DUTPDP), EC 3.6.1.23
   DUTP + H2O -> DUMP + H+ + Diphosphate  (cytosol)
   Genes: dut [WP_005765991_1]

16. Thymidylate synthase (TMDS), EC 2.1.1.45
   DUMP + 5,10-Methylenetetrahydrofolate -> 7,8-Dihydrofolate + DTMP  (cytosol)
   Genes: BARBAKC583_RS04480 [WP_005767388_1]

17. DTMP kinase (DTMPK), EC 2.7.4.9
   ATP + DTMP <-> ADP + DTDP  (cytosol)
   Genes: tmk [WP_005767151_1]

18. Nucleoside-diphosphate kinase (ATP:dTDP) (NDPK4), EC 2.7.4.6
   ATP + DTDP <-> ADP + DTTP  (cytosol)
   Genes: ndk [WP_005766624_1]

19. Uridylate kinase (dUMP) (URIDK2r), EC 2.7.4.9
   ATP + DUMP <-> ADP + DUDP  (cytosol)
   Genes: pyrH [WP_005766751_1] or cmk [WP_005768080_1]

20. Nucleoside-diphosphate kinase (ATP:dUDP) (NDPK6), EC 2.7.4.6
   ATP + DUDP <-> ADP + DUTP  (cytosol)
   Genes: ndk [WP_005766624_1]

21. Ribonucleoside-diphosphate reductase (CDP) (glutaredoxin) (RNDR3b)
   CDP + Glutaredoxin (reduced) -> DCDP + Glutaredoxin (oxidized) + H2O  (cytosol)
   Genes: (nrdF [WP_005766313_1] and grxC [WP_005766346_1] and nrdE [WP_011807312_1]) or (nrdF [WP_005766313_1] and grxD [WP_005767270_1] and nrdE [WP_011807312_1])

22. Deoxyadenylate kinase (DADK), EC 2.7.4.3
   ATP + DAMP <-> ADP + DADP  (cytosol)
   Genes: BARBAKC583_RS03495 [WP_005766958_1] or BARBAKC583_RS04855 [WP_005767536_1]

23. Nucleoside-diphosphate kinase (ATP:dADP) (NDPK8), EC 2.7.4.6
   ATP + DADP <-> ADP + DATP  (cytosol)
   Genes: ndk [WP_005766624_1]

24. Diguanylate cyclase (DGUNC)
   2 GTP -> 2 Diphosphate + Cyclic diguanosine monophosphate  (cytosol)
   Genes: BARBAKC583_RS01975 [WP_005766431_1] or BARBAKC583_RS02060 [WP_005766461_1] or BARBAKC583_RS02105 [WP_005766476_1] or BARBAKC583_RS02605 [WP_005766680_1] or ntrX [WP_005766681_1] or WP_005767423.1 or BARBAKC583_RS06475 [WP_005768120_1]

25. GTP amine hydrolysis (spontaneous) (GTPHs)
   GTP + H+ + H2O -> Ammonium + XTP  (cytosol)
   Genes: none (spontaneous)

26. Nucleoside triphosphate pyrophosphorylase (xtp) (NTPP11), EC 3.6.1.66
   H2O + XTP -> H+ + Diphosphate + Xanthosine 5'-phosphate  (cytosol)
   Genes: BARBAKC583_RS06495 [WP_005768124_1]

27. Linear diguanylate phosphodiesterase (LDGUNPD)
   H2O + 5-Phosphoguanylyl(3->5)guanosine -> 2 GMP + H+  (cytosol)

28. Guanylate kinase (GMP:ATP) (GK1), EC 2.7.4.8
   ATP + GMP <-> ADP + GDP  (cytosol)
   Genes: gmk [WP_005766597_1]

29. Nucleoside-diphosphate kinase (ATP:GDP) (NDPK1), EC 2.7.4.6
   ATP + GDP <-> ADP + GTP  (cytosol)
   Genes: ndk [WP_005766624_1]

30. Nucleoside-diphosphate kinase (ATP:UDP) (NDPK2), EC 2.7.4.6
   ATP + UDP <-> ADP + UTP  (cytosol)
   Genes: ndk [WP_005766624_1]

31. Nicotinate-nucleotide adenylyltransferase (NNATr), EC 2.7.7.18
   ATP + H+ + Nicotinate D-ribonucleotide <-> Deamino-NAD+ + Diphosphate  (cytosol)
   Genes: BARBAKC583_RS01540 [WP_005766235_1]

32. Nucleoside triphosphate pyrophosphorylase (gtp) (NTPP2), EC 3.6.1.8
   GTP + H2O -> GMP + H+ + Diphosphate  (cytosol)
   Genes: mutT [WP_005766328_1]

33. Purine-nucleoside phosphorylase (Inosine) (PUNP5), EC 2.4.2.15
   Inosine + Phosphate <-> Hypoxanthine + Alpha-D-Ribose 1-phosphate  (cytosol)

34. Ribonucleoside-diphosphate reductase (ADP) (RNDR1), EC 1.17.4.1
   ADP + Reduced thioredoxin -> DADP + H2O + Oxidized thioredoxin  (cytosol)
   Genes: trxA [WP_005768168_1]

35. Ribonucleoside-diphosphate reductase (ADP) (glutaredoxin) (RNDR1b)
   ADP + Glutaredoxin (reduced) -> DADP + Glutaredoxin (oxidized) + H2O  (cytosol)
   Genes: (nrdF [WP_005766313_1] and grxC [WP_005766346_1] and nrdE [WP_011807312_1]) or (nrdF [WP_005766313_1] and grxD [WP_005767270_1] and nrdE [WP_011807312_1])

36. Ribonucleoside-diphosphate reductase (GDP) (RNDR2), EC 1.17.4.1
   GDP + Reduced thioredoxin -> DGDP + H2O + Oxidized thioredoxin  (cytosol)
   Genes: trxA [WP_005768168_1] or (nrdF [WP_005766313_1] and nrdE [WP_011807312_1])

37. Deoxyguanylate kinase (dGMP:ATP) (DGK1), EC 2.7.4.8
   ATP + DGMP <-> ADP + DGDP  (cytosol)
   Genes: gmk [WP_005766597_1]

38. Nucleoside-diphosphate kinase (ATP:dGDP) (NDPK5), EC 2.7.4.6
   ATP + DGDP <-> ADP + DGTP  (cytosol)
   Genes: ndk [WP_005766624_1]

39. Nucleoside triphosphate pyrophosphorylase (dgtp) (NTPP1), EC 3.6.1.19
   DGTP + H2O -> DGMP + H+ + Diphosphate  (cytosol)
   Genes: mutT [WP_005766328_1]

40. Nucleoside triphosphate tripolyhydrolase (NTPTP1), EC 3.1.5.1
   DGTP + H2O -> Deoxyguanosine + Inorganic triphosphate  (cytosol)
   Genes: BARBAKC583_RS03650 [WP_005767026_1]

41. Ribonucleoside-diphosphate reductase (GDP) (glutaredoxin) (RNDR2b)
   GDP + Glutaredoxin (reduced) -> DGDP + Glutaredoxin (oxidized) + H2O  (cytosol)
   Genes: (nrdF [WP_005766313_1] and grxC [WP_005766346_1] and nrdE [WP_011807312_1]) or (nrdF [WP_005766313_1] and grxD [WP_005767270_1] and nrdE [WP_011807312_1])

42. Ribonucleoside-diphosphate reductase (UDP) (RNDR4), EC 1.17.4.1
   Reduced thioredoxin + UDP -> DUDP + H2O + Oxidized thioredoxin  (cytosol)
   Genes: trxA [WP_005768168_1]

43. Ribonucleoside-diphosphate reductase (UDP) (glutaredoxin) (RNDR4b)
   Glutaredoxin (reduced) + UDP -> DUDP + Glutaredoxin (oxidized) + H2O  (cytosol)
   Genes: (nrdF [WP_005766313_1] and grxC [WP_005766346_1] and nrdE [WP_011807312_1]) or (nrdF [WP_005766313_1] and grxD [WP_005767270_1] and nrdE [WP_011807312_1])

44. UMP kinase (UMPK), EC 2.7.4.4
   ATP + UMP <-> ADP + UDP  (cytosol)
   Genes: pyrH [WP_005766751_1] or cmk [WP_005768080_1]

Genes: BARBAKC583_RS03495, cmk, BARBAKC583_RS04855, BARBAKC583_RS05850, gmk, BARBAKC583_RS01975, BARBAKC583_RS02060, BARBAKC583_RS02105, BARBAKC583_RS02605, ntrX, WP_005767423.1, BARBAKC583_RS06475, tmk, dut, ndk, BARBAKC583_RS01540, mutT, BARBAKC583_RS06495, BARBAKC583_RS03650, trxA, nrdF, grxC, nrdE, grxD, BARBAKC583_RS04480, pyrH